(R)-noradrenaline biosynthesis in Pachycephala philippinensis

Class: Catecholamine biosynthesis. Proteins placed by automatic annotation (unreviewed entries).

Sub-pathway: (R)-noradrenaline from dopamine
Step 1 of 1: dopamine beta-monooxygenase (EC 1.14.17.1). Genes: Dbh (PACPHI_R13526, A0A7K9PSY1)
  dopamine + 2 L-ascorbate + O2 = (R)-noradrenaline + 2 monodehydro-L-ascorbate radical + H2O [RHEA:19117]
